Glycolate biosynthesis in Pseudoxanthomonas composti

Class: Organic acid metabolism. Proteins placed by automatic annotation (unreviewed entries).

Sub-pathway: glycolate from 2-phosphoglycolate
Step 1 of 1: phosphoglycolate phosphatase (EC 3.1.3.18). Genes: gph (EPA99_15655, A0A4Q1JSG8)
  2-phosphoglycolate + H2O = glycolate + phosphate [RHEA:14369]
